One subsystem of ecYeastGEM (ecModels, model), a genome-scale metabolic model of Saccharomyces cerevisiae S288C: 731 reactions and 29 genes (part 7 of 7).

602. TAG lipase (1-16:1, 2-16:1, 3-16:0), lipid particle (No2)
   2.2584e-05 prot_P36165 [cytoplasm] + pmet_r_3268 [lipid particle] → H+ [lipid particle] + palmitate [lipid particle] + diglyceride (1-16:1, 2-16:1) [lipid particle]
   Genes: TGL4 [YKR089C]

603. TAG lipase (1-16:1, 2-16:1, 3-16:0), lipid particle (No3)
   2.2584e-05 prot_P40308 [cytoplasm] + pmet_r_3268 [lipid particle] → H+ [lipid particle] + palmitate [lipid particle] + diglyceride (1-16:1, 2-16:1) [lipid particle]
   Genes: TGL3 [YMR313C]

604. TAG lipase (1-16:1, 2-16:1, 3-16:0), lipid particle (No4)
   2.2584e-05 prot_Q12043 [cytoplasm] + pmet_r_3268 [lipid particle] → H+ [lipid particle] + palmitate [lipid particle] + diglyceride (1-16:1, 2-16:1) [lipid particle]
   Genes: TGL5 [YOR081C]

605. diacylglycerol acyltransferase (1-16:1, 2-18:1, 3-16:0), lipid particle (No1)
   palmitoyl-CoA [lipid particle] + diglyceride (1-16:1, 2-18:1) [lipid particle] + 0.00030193 prot_Q08650 [cytoplasm] → CoA [lipid particle] + triglyceride (1-16:1, 2-18:1, 3-16:0) [lipid particle]
   Genes: DGA1 [YOR245C]

606. TAG lipase (1-16:1, 2-18:1, 3-16:0), lipid particle (arm)
   triglyceride (1-16:1, 2-18:1, 3-16:0) + H2O → pmet_r_3284  (lipid particle)
   Genes: LDH1 [YBR204C] or TGL4 [YKR089C] or TGL3 [YMR313C] or TGL5 [YOR081C]

607. TAG lipase (1-16:1, 2-18:1, 3-16:0), lipid particle (No1)
   2.2584e-05 prot_P38139 [cytoplasm] + pmet_r_3284 [lipid particle] → H+ [lipid particle] + palmitate [lipid particle] + diglyceride (1-16:1, 2-18:1) [lipid particle]
   Genes: LDH1 [YBR204C]

608. diacylglycerol acyltransferase (1-16:1, 2-18:1, 3-16:1), lipid particle (No1)
   palmitoleoyl-CoA(4-) [lipid particle] + diglyceride (1-16:1, 2-18:1) [lipid particle] + 0.00030193 prot_Q08650 [cytoplasm] → CoA [lipid particle] + triglyceride (1-16:1, 2-18:1, 3-16:1) [lipid particle]
   Genes: DGA1 [YOR245C]

609. TAG lipase (1-16:1, 2-18:1, 3-16:1), lipid particle (arm)
   triglyceride (1-16:1, 2-18:1, 3-16:1) + H2O → pmet_r_3285  (lipid particle)
   Genes: LDH1 [YBR204C] or TGL4 [YKR089C] or TGL3 [YMR313C] or TGL5 [YOR081C]

610. TAG lipase (1-16:1, 2-18:1, 3-16:1), lipid particle (No1)
   2.2584e-05 prot_P38139 [cytoplasm] + pmet_r_3285 [lipid particle] → H+ [lipid particle] + palmitoleate [lipid particle] + diglyceride (1-16:1, 2-18:1) [lipid particle]
   Genes: LDH1 [YBR204C]

611. diacylglycerol acyltransferase (1-16:1, 2-18:1, 3-18:0), lipid particle (No1)
   stearoyl-CoA [lipid particle] + diglyceride (1-16:1, 2-18:1) [lipid particle] + 0.00030193 prot_Q08650 [cytoplasm] → CoA [lipid particle] + triglyceride (1-16:1, 2-18:1, 3-18:0) [lipid particle]
   Genes: DGA1 [YOR245C]

612. TAG lipase (1-16:1, 2-18:1, 3-18:0), lipid particle (arm)
   triglyceride (1-16:1, 2-18:1, 3-18:0) + H2O → pmet_r_3286  (lipid particle)
   Genes: LDH1 [YBR204C] or TGL4 [YKR089C] or TGL3 [YMR313C] or TGL5 [YOR081C]

613. TAG lipase (1-16:1, 2-18:1, 3-18:0), lipid particle (No1)
   2.2584e-05 prot_P38139 [cytoplasm] + pmet_r_3286 [lipid particle] → H+ [lipid particle] + stearate [lipid particle] + diglyceride (1-16:1, 2-18:1) [lipid particle]
   Genes: LDH1 [YBR204C]

614. diacylglycerol acyltransferase (1-16:1, 2-18:1, 3-18:1), lipid particle (No1)
   oleoyl-CoA [lipid particle] + diglyceride (1-16:1, 2-18:1) [lipid particle] + 0.00030193 prot_Q08650 [cytoplasm] → CoA [lipid particle] + triglyceride (1-16:1, 2-18:1, 3-18:1) [lipid particle]
   Genes: DGA1 [YOR245C]

615. TAG lipase (1-16:1, 2-18:1, 3-18:1), lipid particle (arm)
   triglyceride (1-16:1, 2-18:1, 3-18:1) + H2O → pmet_r_3287  (lipid particle)
   Genes: LDH1 [YBR204C] or TGL4 [YKR089C] or TGL3 [YMR313C] or TGL5 [YOR081C]

616. TAG lipase (1-16:1, 2-18:1, 3-18:1), lipid particle (No1)
   2.2584e-05 prot_P38139 [cytoplasm] + pmet_r_3287 [lipid particle] → H+ [lipid particle] + oleate [lipid particle] + diglyceride (1-16:1, 2-18:1) [lipid particle]
   Genes: LDH1 [YBR204C]

617. DAG lipase (1-16:1, 2-18:1), lipid particle (No1)
   diglyceride (1-16:1, 2-18:1) [lipid particle] + H2O [lipid particle] + 2.2584e-05 prot_P40308 [cytoplasm] → H+ [lipid particle] + oleate [lipid particle] + 1-monoglyceride (16:1) [lipid particle]
   Genes: TGL3 [YMR313C]

618. TAG lipase (1-16:1, 2-18:1, 3-18:1), lipid particle (No2)
   2.2584e-05 prot_P36165 [cytoplasm] + pmet_r_3287 [lipid particle] → H+ [lipid particle] + oleate [lipid particle] + diglyceride (1-16:1, 2-18:1) [lipid particle]
   Genes: TGL4 [YKR089C]

619. TAG lipase (1-16:1, 2-18:1, 3-18:1), lipid particle (No3)
   2.2584e-05 prot_P40308 [cytoplasm] + pmet_r_3287 [lipid particle] → H+ [lipid particle] + oleate [lipid particle] + diglyceride (1-16:1, 2-18:1) [lipid particle]
   Genes: TGL3 [YMR313C]

620. TAG lipase (1-16:1, 2-18:1, 3-18:1), lipid particle (No4)
   2.2584e-05 prot_Q12043 [cytoplasm] + pmet_r_3287 [lipid particle] → H+ [lipid particle] + oleate [lipid particle] + diglyceride (1-16:1, 2-18:1) [lipid particle]
   Genes: TGL5 [YOR081C]

621. TAG lipase (1-16:1, 2-18:1, 3-18:0), lipid particle (No2)
   2.2584e-05 prot_P36165 [cytoplasm] + pmet_r_3286 [lipid particle] → H+ [lipid particle] + stearate [lipid particle] + diglyceride (1-16:1, 2-18:1) [lipid particle]
   Genes: TGL4 [YKR089C]

622. TAG lipase (1-16:1, 2-18:1, 3-18:0), lipid particle (No3)
   2.2584e-05 prot_P40308 [cytoplasm] + pmet_r_3286 [lipid particle] → H+ [lipid particle] + stearate [lipid particle] + diglyceride (1-16:1, 2-18:1) [lipid particle]
   Genes: TGL3 [YMR313C]

623. TAG lipase (1-16:1, 2-18:1, 3-18:0), lipid particle (No4)
   2.2584e-05 prot_Q12043 [cytoplasm] + pmet_r_3286 [lipid particle] → H+ [lipid particle] + stearate [lipid particle] + diglyceride (1-16:1, 2-18:1) [lipid particle]
   Genes: TGL5 [YOR081C]

624. TAG lipase (1-16:1, 2-18:1, 3-16:1), lipid particle (No2)
   2.2584e-05 prot_P36165 [cytoplasm] + pmet_r_3285 [lipid particle] → H+ [lipid particle] + palmitoleate [lipid particle] + diglyceride (1-16:1, 2-18:1) [lipid particle]
   Genes: TGL4 [YKR089C]

625. TAG lipase (1-16:1, 2-18:1, 3-16:1), lipid particle (No3)
   2.2584e-05 prot_P40308 [cytoplasm] + pmet_r_3285 [lipid particle] → H+ [lipid particle] + palmitoleate [lipid particle] + diglyceride (1-16:1, 2-18:1) [lipid particle]
   Genes: TGL3 [YMR313C]

626. TAG lipase (1-16:1, 2-18:1, 3-16:1), lipid particle (No4)
   2.2584e-05 prot_Q12043 [cytoplasm] + pmet_r_3285 [lipid particle] → H+ [lipid particle] + palmitoleate [lipid particle] + diglyceride (1-16:1, 2-18:1) [lipid particle]
   Genes: TGL5 [YOR081C]

627. TAG lipase (1-16:1, 2-18:1, 3-16:0), lipid particle (No2)
   2.2584e-05 prot_P36165 [cytoplasm] + pmet_r_3284 [lipid particle] → H+ [lipid particle] + palmitate [lipid particle] + diglyceride (1-16:1, 2-18:1) [lipid particle]
   Genes: TGL4 [YKR089C]

628. TAG lipase (1-16:1, 2-18:1, 3-16:0), lipid particle (No3)
   2.2584e-05 prot_P40308 [cytoplasm] + pmet_r_3284 [lipid particle] → H+ [lipid particle] + palmitate [lipid particle] + diglyceride (1-16:1, 2-18:1) [lipid particle]
   Genes: TGL3 [YMR313C]

629. TAG lipase (1-16:1, 2-18:1, 3-16:0), lipid particle (No4)
   2.2584e-05 prot_Q12043 [cytoplasm] + pmet_r_3284 [lipid particle] → H+ [lipid particle] + palmitate [lipid particle] + diglyceride (1-16:1, 2-18:1) [lipid particle]
   Genes: TGL5 [YOR081C]

630. diacylglycerol acyltransferase (1-18:0, 2-16:1, 3-16:0), lipid particle (No1)
   palmitoyl-CoA [lipid particle] + diglyceride (1-18:0, 2-16:1) [lipid particle] + 0.00030193 prot_Q08650 [cytoplasm] → CoA [lipid particle] + triglyceride (1-18:0, 2-16:1, 3-16:0) [lipid particle]
   Genes: DGA1 [YOR245C]

631. TAG lipase (1-18:0, 2-16:1, 3-16:0), lipid particle (arm)
   triglyceride (1-18:0, 2-16:1, 3-16:0) + H2O → pmet_r_3272  (lipid particle)
   Genes: LDH1 [YBR204C] or TGL4 [YKR089C] or TGL3 [YMR313C] or TGL5 [YOR081C]

632. TAG lipase (1-18:0, 2-16:1, 3-16:0), lipid particle (No1)
   2.2584e-05 prot_P38139 [cytoplasm] + pmet_r_3272 [lipid particle] → H+ [lipid particle] + palmitate [lipid particle] + diglyceride (1-18:0, 2-16:1) [lipid particle]
   Genes: LDH1 [YBR204C]

633. diacylglycerol acyltransferase (1-18:0, 2-16:1, 3-16:1), lipid particle (No1)
   palmitoleoyl-CoA(4-) [lipid particle] + diglyceride (1-18:0, 2-16:1) [lipid particle] + 0.00030193 prot_Q08650 [cytoplasm] → CoA [lipid particle] + triglyceride (1-18:0, 2-16:1, 3-16:1) [lipid particle]
   Genes: DGA1 [YOR245C]

634. TAG lipase (1-18:0, 2-16:1, 3-16:1), lipid particle (arm)
   triglyceride (1-18:0, 2-16:1, 3-16:1) + H2O → pmet_r_3273  (lipid particle)
   Genes: LDH1 [YBR204C] or TGL4 [YKR089C] or TGL3 [YMR313C] or TGL5 [YOR081C]

635. TAG lipase (1-18:0, 2-16:1, 3-16:1), lipid particle (No1)
   2.2584e-05 prot_P38139 [cytoplasm] + pmet_r_3273 [lipid particle] → H+ [lipid particle] + palmitoleate [lipid particle] + diglyceride (1-18:0, 2-16:1) [lipid particle]
   Genes: LDH1 [YBR204C]

636. diacylglycerol acyltransferase (1-18:0, 2-16:1, 3-18:0), lipid particle (No1)
   stearoyl-CoA [lipid particle] + diglyceride (1-18:0, 2-16:1) [lipid particle] + 0.00030193 prot_Q08650 [cytoplasm] → CoA [lipid particle] + triglyceride (1-18:0, 2-16:1, 3-18:0) [lipid particle]
   Genes: DGA1 [YOR245C]

637. TAG lipase (1-18:0, 2-16:1, 3-18:0), lipid particle (arm)
   triglyceride (1-18:0, 2-16:1, 3-18:0) + H2O → pmet_r_3274  (lipid particle)
   Genes: LDH1 [YBR204C] or TGL4 [YKR089C] or TGL3 [YMR313C] or TGL5 [YOR081C]

638. TAG lipase (1-18:0, 2-16:1, 3-18:0), lipid particle (No1)
   2.2584e-05 prot_P38139 [cytoplasm] + pmet_r_3274 [lipid particle] → H+ [lipid particle] + stearate [lipid particle] + diglyceride (1-18:0, 2-16:1) [lipid particle]
   Genes: LDH1 [YBR204C]

639. diacylglycerol acyltransferase (1-18:0, 2-16:1, 3-18:1), lipid particle (No1)
   oleoyl-CoA [lipid particle] + diglyceride (1-18:0, 2-16:1) [lipid particle] + 0.00030193 prot_Q08650 [cytoplasm] → CoA [lipid particle] + triglyceride (1-18:0, 2-16:1, 3-18:1) [lipid particle]
   Genes: DGA1 [YOR245C]

640. TAG lipase (1-18:0, 2-16:1, 3-18:1), lipid particle (arm)
   triglyceride (1-18:0, 2-16:1, 3-18:1) + H2O → pmet_r_3275  (lipid particle)
   Genes: LDH1 [YBR204C] or TGL4 [YKR089C] or TGL3 [YMR313C] or TGL5 [YOR081C]

641. TAG lipase (1-18:0, 2-16:1, 3-18:1), lipid particle (No1)
   2.2584e-05 prot_P38139 [cytoplasm] + pmet_r_3275 [lipid particle] → H+ [lipid particle] + oleate [lipid particle] + diglyceride (1-18:0, 2-16:1) [lipid particle]
   Genes: LDH1 [YBR204C]

642. DAG lipase (1-18:0, 2-16:1), lipid particle (No1)
   diglyceride (1-18:0, 2-16:1) [lipid particle] + H2O [lipid particle] + 2.2584e-05 prot_P40308 [cytoplasm] → H+ [lipid particle] + palmitoleate [lipid particle] + 1-monoglyceride (18:0) [lipid particle]
   Genes: TGL3 [YMR313C]

643. MAG lipase (1-18:0), lipid particle (No1)
   H2O [lipid particle] + 1-monoglyceride (18:0) [lipid particle] + 0.00024582 prot_P28321 [cytoplasm] → H+ [lipid particle] + stearate [lipid particle] + glycerol [lipid particle]
   Genes: YJU3 [YKL094W]

644. TAG lipase (1-18:0, 2-16:1, 3-18:1), lipid particle (No2)
   2.2584e-05 prot_P36165 [cytoplasm] + pmet_r_3275 [lipid particle] → H+ [lipid particle] + oleate [lipid particle] + diglyceride (1-18:0, 2-16:1) [lipid particle]
   Genes: TGL4 [YKR089C]

645. TAG lipase (1-18:0, 2-16:1, 3-18:1), lipid particle (No3)
   2.2584e-05 prot_P40308 [cytoplasm] + pmet_r_3275 [lipid particle] → H+ [lipid particle] + oleate [lipid particle] + diglyceride (1-18:0, 2-16:1) [lipid particle]
   Genes: TGL3 [YMR313C]

646. TAG lipase (1-18:0, 2-16:1, 3-18:1), lipid particle (No4)
   2.2584e-05 prot_Q12043 [cytoplasm] + pmet_r_3275 [lipid particle] → H+ [lipid particle] + oleate [lipid particle] + diglyceride (1-18:0, 2-16:1) [lipid particle]
   Genes: TGL5 [YOR081C]

647. TAG lipase (1-18:0, 2-16:1, 3-18:0), lipid particle (No2)
   2.2584e-05 prot_P36165 [cytoplasm] + pmet_r_3274 [lipid particle] → H+ [lipid particle] + stearate [lipid particle] + diglyceride (1-18:0, 2-16:1) [lipid particle]
   Genes: TGL4 [YKR089C]

648. TAG lipase (1-18:0, 2-16:1, 3-18:0), lipid particle (No3)
   2.2584e-05 prot_P40308 [cytoplasm] + pmet_r_3274 [lipid particle] → H+ [lipid particle] + stearate [lipid particle] + diglyceride (1-18:0, 2-16:1) [lipid particle]
   Genes: TGL3 [YMR313C]

649. TAG lipase (1-18:0, 2-16:1, 3-18:0), lipid particle (No4)
   2.2584e-05 prot_Q12043 [cytoplasm] + pmet_r_3274 [lipid particle] → H+ [lipid particle] + stearate [lipid particle] + diglyceride (1-18:0, 2-16:1) [lipid particle]
   Genes: TGL5 [YOR081C]

650. TAG lipase (1-18:0, 2-16:1, 3-16:1), lipid particle (No2)
   2.2584e-05 prot_P36165 [cytoplasm] + pmet_r_3273 [lipid particle] → H+ [lipid particle] + palmitoleate [lipid particle] + diglyceride (1-18:0, 2-16:1) [lipid particle]
   Genes: TGL4 [YKR089C]

651. TAG lipase (1-18:0, 2-16:1, 3-16:1), lipid particle (No3)
   2.2584e-05 prot_P40308 [cytoplasm] + pmet_r_3273 [lipid particle] → H+ [lipid particle] + palmitoleate [lipid particle] + diglyceride (1-18:0, 2-16:1) [lipid particle]
   Genes: TGL3 [YMR313C]

652. TAG lipase (1-18:0, 2-16:1, 3-16:1), lipid particle (No4)
   2.2584e-05 prot_Q12043 [cytoplasm] + pmet_r_3273 [lipid particle] → H+ [lipid particle] + palmitoleate [lipid particle] + diglyceride (1-18:0, 2-16:1) [lipid particle]
   Genes: TGL5 [YOR081C]

653. TAG lipase (1-18:0, 2-16:1, 3-16:0), lipid particle (No2)
   2.2584e-05 prot_P36165 [cytoplasm] + pmet_r_3272 [lipid particle] → H+ [lipid particle] + palmitate [lipid particle] + diglyceride (1-18:0, 2-16:1) [lipid particle]
   Genes: TGL4 [YKR089C]

654. TAG lipase (1-18:0, 2-16:1, 3-16:0), lipid particle (No3)
   2.2584e-05 prot_P40308 [cytoplasm] + pmet_r_3272 [lipid particle] → H+ [lipid particle] + palmitate [lipid particle] + diglyceride (1-18:0, 2-16:1) [lipid particle]
   Genes: TGL3 [YMR313C]

655. TAG lipase (1-18:0, 2-16:1, 3-16:0), lipid particle (No4)
   2.2584e-05 prot_Q12043 [cytoplasm] + pmet_r_3272 [lipid particle] → H+ [lipid particle] + palmitate [lipid particle] + diglyceride (1-18:0, 2-16:1) [lipid particle]
   Genes: TGL5 [YOR081C]

656. diacylglycerol acyltransferase (1-18:0, 2-18:1, 3-16:0), lipid particle (No1)
   palmitoyl-CoA [lipid particle] + diglyceride (1-18:0, 2-18:1) [lipid particle] + 0.00030193 prot_Q08650 [cytoplasm] → CoA [lipid particle] + triglyceride (1-18:0, 2-18:1, 3-16:0) [lipid particle]
   Genes: DGA1 [YOR245C]

657. TAG lipase (1-18:0, 2-18:1, 3-16:0), lipid particle (arm)
   triglyceride (1-18:0, 2-18:1, 3-16:0) + H2O → pmet_r_3288  (lipid particle)
   Genes: LDH1 [YBR204C] or TGL4 [YKR089C] or TGL3 [YMR313C] or TGL5 [YOR081C]

658. TAG lipase (1-18:0, 2-18:1, 3-16:0), lipid particle (No1)
   2.2584e-05 prot_P38139 [cytoplasm] + pmet_r_3288 [lipid particle] → H+ [lipid particle] + palmitate [lipid particle] + diglyceride (1-18:0, 2-18:1) [lipid particle]
   Genes: LDH1 [YBR204C]

659. diacylglycerol acyltransferase (1-18:0, 2-18:1, 3-16:1), lipid particle (No1)
   palmitoleoyl-CoA(4-) [lipid particle] + diglyceride (1-18:0, 2-18:1) [lipid particle] + 0.00030193 prot_Q08650 [cytoplasm] → CoA [lipid particle] + triglyceride (1-18:0, 2-18:1, 3-16:1) [lipid particle]
   Genes: DGA1 [YOR245C]

660. TAG lipase (1-18:0, 2-18:1, 3-16:1), lipid particle (arm)
   triglyceride (1-18:0, 2-18:1, 3-16:1) + H2O → pmet_r_3289  (lipid particle)
   Genes: LDH1 [YBR204C] or TGL4 [YKR089C] or TGL3 [YMR313C] or TGL5 [YOR081C]

661. TAG lipase (1-18:0, 2-18:1, 3-16:1), lipid particle (No1)
   2.2584e-05 prot_P38139 [cytoplasm] + pmet_r_3289 [lipid particle] → H+ [lipid particle] + palmitoleate [lipid particle] + diglyceride (1-18:0, 2-18:1) [lipid particle]
   Genes: LDH1 [YBR204C]

662. diacylglycerol acyltransferase (1-18:0, 2-18:1, 3-18:0), lipid particle (No1)
   stearoyl-CoA [lipid particle] + diglyceride (1-18:0, 2-18:1) [lipid particle] + 0.00030193 prot_Q08650 [cytoplasm] → CoA [lipid particle] + triglyceride (1-18:0, 2-18:1, 3-18:0) [lipid particle]
   Genes: DGA1 [YOR245C]

663. TAG lipase (1-18:0, 2-18:1, 3-18:0), lipid particle (arm)
   triglyceride (1-18:0, 2-18:1, 3-18:0) + H2O → pmet_r_3290  (lipid particle)
   Genes: LDH1 [YBR204C] or TGL4 [YKR089C] or TGL3 [YMR313C] or TGL5 [YOR081C]

664. TAG lipase (1-18:0, 2-18:1, 3-18:0), lipid particle (No1)
   2.2584e-05 prot_P38139 [cytoplasm] + pmet_r_3290 [lipid particle] → H+ [lipid particle] + stearate [lipid particle] + diglyceride (1-18:0, 2-18:1) [lipid particle]
   Genes: LDH1 [YBR204C]

665. diacylglycerol acyltransferase (1-18:0, 2-18:1, 3-18:1), lipid particle (No1)
   oleoyl-CoA [lipid particle] + diglyceride (1-18:0, 2-18:1) [lipid particle] + 0.00030193 prot_Q08650 [cytoplasm] → CoA [lipid particle] + triglyceride (1-18:0, 2-18:1, 3-18:1) [lipid particle]
   Genes: DGA1 [YOR245C]

666. TAG lipase (1-18:0, 2-18:1, 3-18:1), lipid particle (arm)
   triglyceride (1-18:0, 2-18:1, 3-18:1) + H2O → pmet_r_3291  (lipid particle)
   Genes: LDH1 [YBR204C] or TGL4 [YKR089C] or TGL3 [YMR313C] or TGL5 [YOR081C]

667. TAG lipase (1-18:0, 2-18:1, 3-18:1), lipid particle (No1)
   2.2584e-05 prot_P38139 [cytoplasm] + pmet_r_3291 [lipid particle] → H+ [lipid particle] + oleate [lipid particle] + diglyceride (1-18:0, 2-18:1) [lipid particle]
   Genes: LDH1 [YBR204C]

668. DAG lipase (1-18:0, 2-18:1), lipid particle (No1)
   diglyceride (1-18:0, 2-18:1) [lipid particle] + H2O [lipid particle] + 2.2584e-05 prot_P40308 [cytoplasm] → H+ [lipid particle] + oleate [lipid particle] + 1-monoglyceride (18:0) [lipid particle]
   Genes: TGL3 [YMR313C]

669. TAG lipase (1-18:0, 2-18:1, 3-18:1), lipid particle (No2)
   2.2584e-05 prot_P36165 [cytoplasm] + pmet_r_3291 [lipid particle] → H+ [lipid particle] + oleate [lipid particle] + diglyceride (1-18:0, 2-18:1) [lipid particle]
   Genes: TGL4 [YKR089C]

670. TAG lipase (1-18:0, 2-18:1, 3-18:1), lipid particle (No3)
   2.2584e-05 prot_P40308 [cytoplasm] + pmet_r_3291 [lipid particle] → H+ [lipid particle] + oleate [lipid particle] + diglyceride (1-18:0, 2-18:1) [lipid particle]
   Genes: TGL3 [YMR313C]

671. TAG lipase (1-18:0, 2-18:1, 3-18:1), lipid particle (No4)
   2.2584e-05 prot_Q12043 [cytoplasm] + pmet_r_3291 [lipid particle] → H+ [lipid particle] + oleate [lipid particle] + diglyceride (1-18:0, 2-18:1) [lipid particle]
   Genes: TGL5 [YOR081C]

672. TAG lipase (1-18:0, 2-18:1, 3-18:0), lipid particle (No2)
   2.2584e-05 prot_P36165 [cytoplasm] + pmet_r_3290 [lipid particle] → H+ [lipid particle] + stearate [lipid particle] + diglyceride (1-18:0, 2-18:1) [lipid particle]
   Genes: TGL4 [YKR089C]

673. TAG lipase (1-18:0, 2-18:1, 3-18:0), lipid particle (No3)
   2.2584e-05 prot_P40308 [cytoplasm] + pmet_r_3290 [lipid particle] → H+ [lipid particle] + stearate [lipid particle] + diglyceride (1-18:0, 2-18:1) [lipid particle]
   Genes: TGL3 [YMR313C]

674. TAG lipase (1-18:0, 2-18:1, 3-18:0), lipid particle (No4)
   2.2584e-05 prot_Q12043 [cytoplasm] + pmet_r_3290 [lipid particle] → H+ [lipid particle] + stearate [lipid particle] + diglyceride (1-18:0, 2-18:1) [lipid particle]
   Genes: TGL5 [YOR081C]

675. TAG lipase (1-18:0, 2-18:1, 3-16:1), lipid particle (No2)
   2.2584e-05 prot_P36165 [cytoplasm] + pmet_r_3289 [lipid particle] → H+ [lipid particle] + palmitoleate [lipid particle] + diglyceride (1-18:0, 2-18:1) [lipid particle]
   Genes: TGL4 [YKR089C]

676. TAG lipase (1-18:0, 2-18:1, 3-16:1), lipid particle (No3)
   2.2584e-05 prot_P40308 [cytoplasm] + pmet_r_3289 [lipid particle] → H+ [lipid particle] + palmitoleate [lipid particle] + diglyceride (1-18:0, 2-18:1) [lipid particle]
   Genes: TGL3 [YMR313C]

677. TAG lipase (1-18:0, 2-18:1, 3-16:1), lipid particle (No4)
   2.2584e-05 prot_Q12043 [cytoplasm] + pmet_r_3289 [lipid particle] → H+ [lipid particle] + palmitoleate [lipid particle] + diglyceride (1-18:0, 2-18:1) [lipid particle]
   Genes: TGL5 [YOR081C]

678. TAG lipase (1-18:0, 2-18:1, 3-16:0), lipid particle (No2)
   2.2584e-05 prot_P36165 [cytoplasm] + pmet_r_3288 [lipid particle] → H+ [lipid particle] + palmitate [lipid particle] + diglyceride (1-18:0, 2-18:1) [lipid particle]
   Genes: TGL4 [YKR089C]

679. TAG lipase (1-18:0, 2-18:1, 3-16:0), lipid particle (No3)
   2.2584e-05 prot_P40308 [cytoplasm] + pmet_r_3288 [lipid particle] → H+ [lipid particle] + palmitate [lipid particle] + diglyceride (1-18:0, 2-18:1) [lipid particle]
   Genes: TGL3 [YMR313C]

680. TAG lipase (1-18:0, 2-18:1, 3-16:0), lipid particle (No4)
   2.2584e-05 prot_Q12043 [cytoplasm] + pmet_r_3288 [lipid particle] → H+ [lipid particle] + palmitate [lipid particle] + diglyceride (1-18:0, 2-18:1) [lipid particle]
   Genes: TGL5 [YOR081C]

681. diacylglycerol acyltransferase (1-18:1, 2-16:1, 3-16:0), lipid particle (No1)
   palmitoyl-CoA [lipid particle] + diglyceride (1-18:1, 2-16:1) [lipid particle] + 0.00030193 prot_Q08650 [cytoplasm] → CoA [lipid particle] + triglyceride (1-18:1, 2-16:1, 3-16:0) [lipid particle]
   Genes: DGA1 [YOR245C]

682. TAG lipase (1-18:1, 2-16:1, 3-16:0), lipid particle (arm)
   triglyceride (1-18:1, 2-16:1, 3-16:0) + H2O → pmet_r_3276  (lipid particle)
   Genes: LDH1 [YBR204C] or TGL4 [YKR089C] or TGL3 [YMR313C] or TGL5 [YOR081C]

683. TAG lipase (1-18:1, 2-16:1, 3-16:0), lipid particle (No1)
   2.2584e-05 prot_P38139 [cytoplasm] + pmet_r_3276 [lipid particle] → H+ [lipid particle] + palmitate [lipid particle] + diglyceride (1-18:1, 2-16:1) [lipid particle]
   Genes: LDH1 [YBR204C]

684. diacylglycerol acyltransferase (1-18:1, 2-16:1, 3-16:1), lipid particle (No1)
   palmitoleoyl-CoA(4-) [lipid particle] + diglyceride (1-18:1, 2-16:1) [lipid particle] + 0.00030193 prot_Q08650 [cytoplasm] → CoA [lipid particle] + triglyceride (1-18:1, 2-16:1, 3-16:1) [lipid particle]
   Genes: DGA1 [YOR245C]

685. TAG lipase (1-18:1, 2-16:1, 3-16:1), lipid particle (arm)
   triglyceride (1-18:1, 2-16:1, 3-16:1) + H2O → pmet_r_3277  (lipid particle)
   Genes: LDH1 [YBR204C] or TGL4 [YKR089C] or TGL3 [YMR313C] or TGL5 [YOR081C]

686. TAG lipase (1-18:1, 2-16:1, 3-16:1), lipid particle (No1)
   2.2584e-05 prot_P38139 [cytoplasm] + pmet_r_3277 [lipid particle] → H+ [lipid particle] + palmitoleate [lipid particle] + diglyceride (1-18:1, 2-16:1) [lipid particle]
   Genes: LDH1 [YBR204C]

687. diacylglycerol acyltransferase (1-18:1, 2-16:1, 3-18:0), lipid particle (No1)
   stearoyl-CoA [lipid particle] + diglyceride (1-18:1, 2-16:1) [lipid particle] + 0.00030193 prot_Q08650 [cytoplasm] → CoA [lipid particle] + triglyceride (1-18:1, 2-16:1, 3-18:0) [lipid particle]
   Genes: DGA1 [YOR245C]

688. TAG lipase (1-18:1, 2-16:1, 3-18:0), lipid particle (arm)
   triglyceride (1-18:1, 2-16:1, 3-18:0) + H2O → pmet_r_3278  (lipid particle)
   Genes: LDH1 [YBR204C] or TGL4 [YKR089C] or TGL3 [YMR313C] or TGL5 [YOR081C]

689. TAG lipase (1-18:1, 2-16:1, 3-18:0), lipid particle (No1)
   2.2584e-05 prot_P38139 [cytoplasm] + pmet_r_3278 [lipid particle] → H+ [lipid particle] + stearate [lipid particle] + diglyceride (1-18:1, 2-16:1) [lipid particle]
   Genes: LDH1 [YBR204C]

690. diacylglycerol acyltransferase (1-18:1, 2-16:1, 3-18:1), lipid particle (No1)
   oleoyl-CoA [lipid particle] + diglyceride (1-18:1, 2-16:1) [lipid particle] + 0.00030193 prot_Q08650 [cytoplasm] → CoA [lipid particle] + triglyceride (1-18:1, 2-16:1, 3-18:1) [lipid particle]
   Genes: DGA1 [YOR245C]

691. TAG lipase (1-18:1, 2-16:1, 3-18:1), lipid particle (arm)
   triglyceride (1-18:1, 2-16:1, 3-18:1) + H2O → pmet_r_3279  (lipid particle)
   Genes: LDH1 [YBR204C] or TGL4 [YKR089C] or TGL3 [YMR313C] or TGL5 [YOR081C]

692. TAG lipase (1-18:1, 2-16:1, 3-18:1), lipid particle (No1)
   2.2584e-05 prot_P38139 [cytoplasm] + pmet_r_3279 [lipid particle] → H+ [lipid particle] + oleate [lipid particle] + diglyceride (1-18:1, 2-16:1) [lipid particle]
   Genes: LDH1 [YBR204C]

693. DAG lipase (1-18:1, 2-16:1), lipid particle (No1)
   diglyceride (1-18:1, 2-16:1) [lipid particle] + H2O [lipid particle] + 2.2584e-05 prot_P40308 [cytoplasm] → H+ [lipid particle] + palmitoleate [lipid particle] + 1-monoglyceride (18:1) [lipid particle]
   Genes: TGL3 [YMR313C]

694. MAG lipase (1-18:1), lipid particle (No1)
   H2O [lipid particle] + 1-monoglyceride (18:1) [lipid particle] + 0.00024582 prot_P28321 [cytoplasm] → H+ [lipid particle] + oleate [lipid particle] + glycerol [lipid particle]
   Genes: YJU3 [YKL094W]

695. TAG lipase (1-18:1, 2-16:1, 3-18:1), lipid particle (No2)
   2.2584e-05 prot_P36165 [cytoplasm] + pmet_r_3279 [lipid particle] → H+ [lipid particle] + oleate [lipid particle] + diglyceride (1-18:1, 2-16:1) [lipid particle]
   Genes: TGL4 [YKR089C]

696. TAG lipase (1-18:1, 2-16:1, 3-18:1), lipid particle (No3)
   2.2584e-05 prot_P40308 [cytoplasm] + pmet_r_3279 [lipid particle] → H+ [lipid particle] + oleate [lipid particle] + diglyceride (1-18:1, 2-16:1) [lipid particle]
   Genes: TGL3 [YMR313C]

697. TAG lipase (1-18:1, 2-16:1, 3-18:1), lipid particle (No4)
   2.2584e-05 prot_Q12043 [cytoplasm] + pmet_r_3279 [lipid particle] → H+ [lipid particle] + oleate [lipid particle] + diglyceride (1-18:1, 2-16:1) [lipid particle]
   Genes: TGL5 [YOR081C]

698. TAG lipase (1-18:1, 2-16:1, 3-18:0), lipid particle (No2)
   2.2584e-05 prot_P36165 [cytoplasm] + pmet_r_3278 [lipid particle] → H+ [lipid particle] + stearate [lipid particle] + diglyceride (1-18:1, 2-16:1) [lipid particle]
   Genes: TGL4 [YKR089C]

699. TAG lipase (1-18:1, 2-16:1, 3-18:0), lipid particle (No3)
   2.2584e-05 prot_P40308 [cytoplasm] + pmet_r_3278 [lipid particle] → H+ [lipid particle] + stearate [lipid particle] + diglyceride (1-18:1, 2-16:1) [lipid particle]
   Genes: TGL3 [YMR313C]

700. TAG lipase (1-18:1, 2-16:1, 3-18:0), lipid particle (No4)
   2.2584e-05 prot_Q12043 [cytoplasm] + pmet_r_3278 [lipid particle] → H+ [lipid particle] + stearate [lipid particle] + diglyceride (1-18:1, 2-16:1) [lipid particle]
   Genes: TGL5 [YOR081C]

701. TAG lipase (1-18:1, 2-16:1, 3-16:1), lipid particle (No2)
   2.2584e-05 prot_P36165 [cytoplasm] + pmet_r_3277 [lipid particle] → H+ [lipid particle] + palmitoleate [lipid particle] + diglyceride (1-18:1, 2-16:1) [lipid particle]
   Genes: TGL4 [YKR089C]

702. TAG lipase (1-18:1, 2-16:1, 3-16:1), lipid particle (No3)
   2.2584e-05 prot_P40308 [cytoplasm] + pmet_r_3277 [lipid particle] → H+ [lipid particle] + palmitoleate [lipid particle] + diglyceride (1-18:1, 2-16:1) [lipid particle]
   Genes: TGL3 [YMR313C]

703. TAG lipase (1-18:1, 2-16:1, 3-16:1), lipid particle (No4)
   2.2584e-05 prot_Q12043 [cytoplasm] + pmet_r_3277 [lipid particle] → H+ [lipid particle] + palmitoleate [lipid particle] + diglyceride (1-18:1, 2-16:1) [lipid particle]
   Genes: TGL5 [YOR081C]

704. TAG lipase (1-18:1, 2-16:1, 3-16:0), lipid particle (No2)
   2.2584e-05 prot_P36165 [cytoplasm] + pmet_r_3276 [lipid particle] → H+ [lipid particle] + palmitate [lipid particle] + diglyceride (1-18:1, 2-16:1) [lipid particle]
   Genes: TGL4 [YKR089C]

705. TAG lipase (1-18:1, 2-16:1, 3-16:0), lipid particle (No3)
   2.2584e-05 prot_P40308 [cytoplasm] + pmet_r_3276 [lipid particle] → H+ [lipid particle] + palmitate [lipid particle] + diglyceride (1-18:1, 2-16:1) [lipid particle]
   Genes: TGL3 [YMR313C]

706. TAG lipase (1-18:1, 2-16:1, 3-16:0), lipid particle (No4)
   2.2584e-05 prot_Q12043 [cytoplasm] + pmet_r_3276 [lipid particle] → H+ [lipid particle] + palmitate [lipid particle] + diglyceride (1-18:1, 2-16:1) [lipid particle]
   Genes: TGL5 [YOR081C]

707. diacylglycerol acyltransferase (1-18:1, 2-18:1, 3-16:0), lipid particle (No1)
   palmitoyl-CoA [lipid particle] + diglyceride (1-18:1, 2-18:1) [lipid particle] + 0.00030193 prot_Q08650 [cytoplasm] → CoA [lipid particle] + triglyceride (1-18:1, 2-18:1, 3-16:0) [lipid particle]
   Genes: DGA1 [YOR245C]

708. TAG lipase (1-18:1, 2-18:1, 3-16:0), lipid particle (arm)
   triglyceride (1-18:1, 2-18:1, 3-16:0) + H2O → pmet_r_3292  (lipid particle)
   Genes: LDH1 [YBR204C] or TGL4 [YKR089C] or TGL3 [YMR313C] or TGL5 [YOR081C]

709. TAG lipase (1-18:1, 2-18:1, 3-16:0), lipid particle (No1)
   2.2584e-05 prot_P38139 [cytoplasm] + pmet_r_3292 [lipid particle] → H+ [lipid particle] + palmitate [lipid particle] + diglyceride (1-18:1, 2-18:1) [lipid particle]
   Genes: LDH1 [YBR204C]

710. diacylglycerol acyltransferase (1-18:1, 2-18:1, 3-16:1), lipid particle (No1)
   palmitoleoyl-CoA(4-) [lipid particle] + diglyceride (1-18:1, 2-18:1) [lipid particle] + 0.00030193 prot_Q08650 [cytoplasm] → CoA [lipid particle] + triglyceride (1-18:1, 2-18:1, 3-16:1) [lipid particle]
   Genes: DGA1 [YOR245C]

711. TAG lipase (1-18:1, 2-18:1, 3-16:1), lipid particle (arm)
   triglyceride (1-18:1, 2-18:1, 3-16:1) + H2O → pmet_r_3293  (lipid particle)
   Genes: LDH1 [YBR204C] or TGL4 [YKR089C] or TGL3 [YMR313C] or TGL5 [YOR081C]

712. TAG lipase (1-18:1, 2-18:1, 3-16:1), lipid particle (No1)
   2.2584e-05 prot_P38139 [cytoplasm] + pmet_r_3293 [lipid particle] → H+ [lipid particle] + palmitoleate [lipid particle] + diglyceride (1-18:1, 2-18:1) [lipid particle]
   Genes: LDH1 [YBR204C]

713. diacylglycerol acyltransferase (1-18:1, 2-18:1, 3-18:0), lipid particle (No1)
   stearoyl-CoA [lipid particle] + diglyceride (1-18:1, 2-18:1) [lipid particle] + 0.00030193 prot_Q08650 [cytoplasm] → CoA [lipid particle] + triglyceride (1-18:1, 2-18:1, 3-18:0) [lipid particle]
   Genes: DGA1 [YOR245C]

714. TAG lipase (1-18:1, 2-18:1, 3-18:0), lipid particle (arm)
   triglyceride (1-18:1, 2-18:1, 3-18:0) + H2O → pmet_r_3294  (lipid particle)
   Genes: LDH1 [YBR204C] or TGL4 [YKR089C] or TGL3 [YMR313C] or TGL5 [YOR081C]

715. TAG lipase (1-18:1, 2-18:1, 3-18:0), lipid particle (No1)
   2.2584e-05 prot_P38139 [cytoplasm] + pmet_r_3294 [lipid particle] → H+ [lipid particle] + stearate [lipid particle] + diglyceride (1-18:1, 2-18:1) [lipid particle]
   Genes: LDH1 [YBR204C]

716. diacylglycerol acyltransferase (1-18:1, 2-18:1, 3-18:1), lipid particle (No1)
   oleoyl-CoA [lipid particle] + diglyceride (1-18:1, 2-18:1) [lipid particle] + 0.00030193 prot_Q08650 [cytoplasm] → CoA [lipid particle] + triglyceride (1-18:1, 2-18:1, 3-18:1) [lipid particle]
   Genes: DGA1 [YOR245C]

717. TAG lipase (1-18:1, 2-18:1, 3-18:1), lipid particle (arm)
   triglyceride (1-18:1, 2-18:1, 3-18:1) + H2O → pmet_r_3295  (lipid particle)
   Genes: LDH1 [YBR204C] or TGL4 [YKR089C] or TGL3 [YMR313C] or TGL5 [YOR081C]

718. TAG lipase (1-18:1, 2-18:1, 3-18:1), lipid particle (No1)
   2.2584e-05 prot_P38139 [cytoplasm] + pmet_r_3295 [lipid particle] → H+ [lipid particle] + oleate [lipid particle] + diglyceride (1-18:1, 2-18:1) [lipid particle]
   Genes: LDH1 [YBR204C]

719. DAG lipase (1-18:1, 2-18:1), lipid particle (No1)
   diglyceride (1-18:1, 2-18:1) [lipid particle] + H2O [lipid particle] + 2.2584e-05 prot_P40308 [cytoplasm] → H+ [lipid particle] + oleate [lipid particle] + 1-monoglyceride (18:1) [lipid particle]
   Genes: TGL3 [YMR313C]

720. TAG lipase (1-18:1, 2-18:1, 3-18:1), lipid particle (No2)
   2.2584e-05 prot_P36165 [cytoplasm] + pmet_r_3295 [lipid particle] → H+ [lipid particle] + oleate [lipid particle] + diglyceride (1-18:1, 2-18:1) [lipid particle]
   Genes: TGL4 [YKR089C]

721. TAG lipase (1-18:1, 2-18:1, 3-18:1), lipid particle (No3)
   2.2584e-05 prot_P40308 [cytoplasm] + pmet_r_3295 [lipid particle] → H+ [lipid particle] + oleate [lipid particle] + diglyceride (1-18:1, 2-18:1) [lipid particle]
   Genes: TGL3 [YMR313C]

722. TAG lipase (1-18:1, 2-18:1, 3-18:1), lipid particle (No4)
   2.2584e-05 prot_Q12043 [cytoplasm] + pmet_r_3295 [lipid particle] → H+ [lipid particle] + oleate [lipid particle] + diglyceride (1-18:1, 2-18:1) [lipid particle]
   Genes: TGL5 [YOR081C]

723. TAG lipase (1-18:1, 2-18:1, 3-18:0), lipid particle (No2)
   2.2584e-05 prot_P36165 [cytoplasm] + pmet_r_3294 [lipid particle] → H+ [lipid particle] + stearate [lipid particle] + diglyceride (1-18:1, 2-18:1) [lipid particle]
   Genes: TGL4 [YKR089C]

724. TAG lipase (1-18:1, 2-18:1, 3-18:0), lipid particle (No3)
   2.2584e-05 prot_P40308 [cytoplasm] + pmet_r_3294 [lipid particle] → H+ [lipid particle] + stearate [lipid particle] + diglyceride (1-18:1, 2-18:1) [lipid particle]
   Genes: TGL3 [YMR313C]

725. TAG lipase (1-18:1, 2-18:1, 3-18:0), lipid particle (No4)
   2.2584e-05 prot_Q12043 [cytoplasm] + pmet_r_3294 [lipid particle] → H+ [lipid particle] + stearate [lipid particle] + diglyceride (1-18:1, 2-18:1) [lipid particle]
   Genes: TGL5 [YOR081C]

726. TAG lipase (1-18:1, 2-18:1, 3-16:1), lipid particle (No2)
   2.2584e-05 prot_P36165 [cytoplasm] + pmet_r_3293 [lipid particle] → H+ [lipid particle] + palmitoleate [lipid particle] + diglyceride (1-18:1, 2-18:1) [lipid particle]
   Genes: TGL4 [YKR089C]

727. TAG lipase (1-18:1, 2-18:1, 3-16:1), lipid particle (No3)
   2.2584e-05 prot_P40308 [cytoplasm] + pmet_r_3293 [lipid particle] → H+ [lipid particle] + palmitoleate [lipid particle] + diglyceride (1-18:1, 2-18:1) [lipid particle]
   Genes: TGL3 [YMR313C]

728. TAG lipase (1-18:1, 2-18:1, 3-16:1), lipid particle (No4)
   2.2584e-05 prot_Q12043 [cytoplasm] + pmet_r_3293 [lipid particle] → H+ [lipid particle] + palmitoleate [lipid particle] + diglyceride (1-18:1, 2-18:1) [lipid particle]
   Genes: TGL5 [YOR081C]

729. TAG lipase (1-18:1, 2-18:1, 3-16:0), lipid particle (No2)
   2.2584e-05 prot_P36165 [cytoplasm] + pmet_r_3292 [lipid particle] → H+ [lipid particle] + palmitate [lipid particle] + diglyceride (1-18:1, 2-18:1) [lipid particle]
   Genes: TGL4 [YKR089C]

730. TAG lipase (1-18:1, 2-18:1, 3-16:0), lipid particle (No3)
   2.2584e-05 prot_P40308 [cytoplasm] + pmet_r_3292 [lipid particle] → H+ [lipid particle] + palmitate [lipid particle] + diglyceride (1-18:1, 2-18:1) [lipid particle]
   Genes: TGL3 [YMR313C]

731. TAG lipase (1-18:1, 2-18:1, 3-16:0), lipid particle (No4)
   2.2584e-05 prot_Q12043 [cytoplasm] + pmet_r_3292 [lipid particle] → H+ [lipid particle] + palmitate [lipid particle] + diglyceride (1-18:1, 2-18:1) [lipid particle]
   Genes: TGL5 [YOR081C]

Subsystem: Glycerolipid metabolism